Phytohormone action > jasmonic acid > perception and signal transduction > receptor complex > component COI
Citrus clementina, MapMan bin assignment (PLAZA 5.0)

Identifier: 11.7.2.1.1
Parent bin: Phytohormone action > jasmonic acid > perception and signal transduction > receptor complex

Genes assigned to this bin (1):
- LOC18044230 (coronatine-insensitive protein 1)
